GMP biosynthesis in Brucella cytisi

Class: Purine metabolism. Proteins placed by automatic annotation (unreviewed entries).

Sub-pathway: GMP from XMP (L-Gln route)
Step 1 of 1: GMP synthase (glutamine-hydrolyzing) (EC 6.3.5.2). Genes: guaA (BLA27_22085, A0A1J6I0M1)
  XMP + L-glutamine + ATP + H2O = GMP + L-glutamate + AMP + diphosphate + 2 H(+) [RHEA:11680]
